# Cyfip2
Organism: Mus musculus (translated from human by orthology)
Identifier: Q5SQX6
Protein name: Cytoplasmic FMR1-interacting protein 2

Regulation collected from pathway and interaction resources:
1. Baiap2 (BAR/IMD domain-containing adapter protein 2) activates Cyfip2 [HINT, Wang; PMID 33961781, 35271311]
2. Rac2 inhibits (majority of sources) or activates Cyfip2 [ACSN, Wang; PMID 12181570]
3. Signalling regulators without a cited paper, each activates Cyfip2: Abl1 [Wang]
4. Signalling regulators without a cited paper, each inhibits Cyfip2: Rac2, Rac3 [Wang]
5. Tp53 (Cellular tumor antigen p53) induces transcription of Cyfip2 [ExTRI, TRRUST, DoRothEA confidence D; PMID 15856024, 17245118]
6. Ar (Androgen receptor) regulates transcription of Cyfip2 [HTRIdb; PMID 20610535]
7. Foxd3 induces transcription of Cyfip2 [TRRUST, DoRothEA confidence D; PMID 23058321]
8. Foxp3 (Forkhead box protein P3) regulates transcription of Cyfip2 [HTRIdb; PMID 20554955]
9. Binding partners, no direction known: Abi1 [HPRD, SPIKE, Wang; PMID 15048123]; Abi3 [HPRD, SPIKE; PMID 17101133]; Brk1 [HPRD, Wang; PMID 8605018]; Fmr1 [HINT, HPRD, Lit-BM-17, SPIKE; PMID 11438699, 12837692]; Fxr1 [HPRD, SPIKE; PMID 11438699]; Fxr2 [HPRD, SPIKE; PMID 11438699, 16713569]; Gas7 [DOMINO, SPIKE; PMID 16055720]; Nckap1 [HINT, HPRD, IntAct, SPIKE, Wang; PMID 33961781, 35271311, 15048123, 16055720, 8605018]